Lipoic acid metabolism - Entomomonas sp. E2T0
KEGG pathway ento00785
Organism: Entomomonas sp. E2T0 (Prokaryotes > Bacteria > other Gammaproteobacteria > Entomomonas)
Genes are placed on KEGG's reference pathway by orthology. The organism may not use every step.
Only part of this genome's gene assignments is listed here.
Class: Metabolism > Metabolism of cofactors and vitamins

[Pyruvate oxidation, pyruvate => acetyl-CoA (module M00307, complete in this genome)]
Step 1: Pyruvate + Thiamin diphosphate => 2-(alpha-Hydroxyethyl)thiamine diphosphate. Pyruvate + Thiamin diphosphate <=> 2-(alpha-Hydroxyethyl)thiamine diphosphate + CO2 (R00014, EC 1.2.4.1). Catalysed by pyruvate dehydrogenase E1 component: aceE (MTZ49_00245).
Step 2: 2-(alpha-Hydroxyethyl)thiamine diphosphate + Enzyme N6-(lipoyl)lysine <=> [Dihydrolipoyllysine-residue acetyltransferase] S-acetyldihydrolipoyllysine + Thiamin diphosphate (R03270, EC 1.2.4.1). Catalysed by pyruvate dehydrogenase E1 component: aceE.
Step 3: [Dihydrolipoyllysine-residue acetyltransferase] S-acetyldihydrolipoyllysine => Acetyl-CoA + Enzyme N6-(dihydrolipoyl)lysine. Acetyl-CoA + Enzyme N6-(dihydrolipoyl)lysine <=> CoA + [Dihydrolipoyllysine-residue acetyltransferase] S-acetyldihydrolipoyllysine (R02569, EC 2.3.1.12). Catalysed by pyruvate dehydrogenase E2 component (dihydrolipoyllysine-residue acetyltransferase): aceF (MTZ49_00240).
* Alternative to steps 1-3: Pyruvate => Acetyl-CoA. Pyruvate + CoA + NAD+ <=> Acetyl-CoA + CO2 + NADH + H+ (R00209, EC 1.2.1.104). Catalysed by pyruvate dehydrogenase E1 component: aceE; dihydrolipoyl dehydrogenase: lpdA (MTZ49_12570); pyruvate dehydrogenase E2 component (dihydrolipoyllysine-residue acetyltransferase): aceF.
Step 4: Enzyme N6-(dihydrolipoyl)lysine <=> Enzyme N6-(lipoyl)lysine. Enzyme N6-(dihydrolipoyl)lysine + NAD+ <=> Enzyme N6-(lipoyl)lysine + NADH + H+ (R07618, EC 1.8.1.4). Catalysed by dihydrolipoyl dehydrogenase: lpdA.

[Lipoic acid biosynthesis, plants and bacteria, octanoyl-ACP => dihydrolipoyl-E2/H (module M00881, complete in this genome)]
Step 1: Octanoyl-[acp] => [Lipoyl-carrier protein E2]-N6-octanoyl-L-lysine. Octanoyl-[acp] + Lipoyl-carrier protein E2 <=> [Lipoyl-carrier protein E2]-N6-octanoyl-L-lysine + Acyl-carrier protein (R12427, EC 2.3.1.181). Catalysed by lipoyl(octanoyl) transferase: lipB (MTZ49_03520).
Step 2: [Lipoyl-carrier protein E2]-N6-octanoyl-L-lysine => Enzyme N6-(dihydrolipoyl)lysine. [Lipoyl-carrier protein E2]-N6-octanoyl-L-lysine + [Fe-S] cluster scaffold protein carrying a [4Fe-4S]2+ cluster + 2 S-Adenosyl-L-methionine + 2 Reduced [2Fe-2S] ferredoxin + 8 H+ <=> Enzyme N6-(dihydrolipoyl)lysine + [Fe-S] cluster scaffold protein + 2 Hydrogen sulfide + 4 Fe2+ + 2 L-Methionine + 2 5'-Deoxyadenosine + 2 Oxidized [2Fe-2S] ferredoxin (R12423, EC 2.8.1.8). Catalysed by lipoyl synthase: lipA (MTZ49_03540).
Step 3: From the substrate of step 1: Octanoyl-[acp] => [Glycine cleavage system H]-N6-octanoyl-L-lysine. Octanoyl-[acp] + Glycine cleavage system H <=> [Glycine cleavage system H]-N6-octanoyl-L-lysine + Acyl-carrier protein (R12428, EC 2.3.1.181). Catalysed by lipoyl(octanoyl) transferase: lipB.
Step 4: [Glycine cleavage system H]-N6-octanoyl-L-lysine => Dihydrolipoylprotein. [Glycine cleavage system H]-N6-octanoyl-L-lysine + [Fe-S] cluster scaffold protein carrying a [4Fe-4S]2+ cluster + 2 S-Adenosyl-L-methionine + 2 Reduced [2Fe-2S] ferredoxin + 8 H+ <=> Dihydrolipoylprotein + [Fe-S] cluster scaffold protein + 2 Hydrogen sulfide + 4 Fe2+ + 2 L-Methionine + 2 5'-Deoxyadenosine + 2 Oxidized [2Fe-2S] ferredoxin (R12424, EC 2.8.1.8). Catalysed by lipoyl synthase: lipA.

[Glycine cleavage system (module M00621, partly present)]
Step 1: Glycine + Lipoylprotein => [Protein]-S8-aminomethyldihydrolipoyllysine + CO2. Reaction R03425.
Step 2: [Protein]-S8-aminomethyldihydrolipoyllysine + Tetrahydrofolate <=> Dihydrolipoylprotein + 5,10-Methylenetetrahydrofolate + Ammonia (R04125, EC 2.1.2.10). Catalysed by glycine cleavage system T protein (aminomethyltransferase): gcvT (MTZ49_02485).
Step 3: Dihydrolipoylprotein <=> Lipoylprotein. Dihydrolipoylprotein + NAD+ <=> Lipoylprotein + NADH + H+ (R03815, EC 1.8.1.4). Catalysed by dihydrolipoyl dehydrogenase: lpdA.
Step 4: From the substrate of step 2: Glycine + Tetrahydrofolate => Ammonia + 5,10-Methylenetetrahydrofolate. Glycine + Tetrahydrofolate + NAD+ <=> 5,10-Methylenetetrahydrofolate + Ammonia + CO2 + NADH + H+ (R01221, EC 1.4.1.27). Catalysed by dihydrolipoyl dehydrogenase: lpdA; glycine cleavage system T protein (aminomethyltransferase): gcvT; glycine cleavage system H protein: gcvH (MTZ49_02480).

[Further reactions]
* [Dihydrolipoyllysine-residue succinyltransferase] S-glutaryldihydrolipoyllysine => Enzyme N6-(dihydrolipoyl)lysine + Glutaryl-CoA. Glutaryl-CoA + Enzyme N6-(dihydrolipoyl)lysine <=> CoA + [Dihydrolipoyllysine-residue succinyltransferase] S-glutaryldihydrolipoyllysine (R02571, EC 2.3.1.61). Catalysed by 2-oxoglutarate dehydrogenase E2 component (dihydrolipoamide succinyltransferase): odhB (MTZ49_12575).
* [Dihydrolipoyllysine-residue succinyltransferase] S-succinyldihydrolipoyllysine => Succinyl-CoA + Enzyme N6-(dihydrolipoyl)lysine. Succinyl-CoA + Enzyme N6-(dihydrolipoyl)lysine <=> CoA + [Dihydrolipoyllysine-residue succinyltransferase] S-succinyldihydrolipoyllysine (R02570, EC 2.3.1.61). Catalysed by 2-oxoglutarate dehydrogenase E2 component (dihydrolipoamide succinyltransferase): odhB.

[Modules complete in this genome]
* Pyruvate oxidation, pyruvate => acetyl-CoA (M00307)
* Lipoic acid biosynthesis, plants and bacteria, octanoyl-ACP => dihydrolipoyl-E2/H (M00881)
